Organism: Actinidia chinensis
Source: MapMan bin assignment (PLAZA 5.0)

DCMP deaminase (1):
Actinidia08872

Deoxyuridine triphosphatase (3):
Actinidia22552, Actinidia29827, Actinidia38010

Deoxyguanidine triphosphatase (4):
Actinidia01705 Actinidia08167 Actinidia27785 Actinidia35739

MapMan bin: Nucleotide metabolism > deoxynucleotides > catabolism
Identifier: 6.3.3
Parent bin: Nucleotide metabolism > deoxynucleotides
Child terms with annotated genes: Nucleotide metabolism > deoxynucleotides > catabolism > dCMP deaminase (1); Nucleotide metabolism > deoxynucleotides > catabolism > deoxyuridine triphosphatase (DUT) (3); Nucleotide metabolism > deoxynucleotides > catabolism > deoxyguanidine triphosphatase (VEN4) (4)
